Glycine biosynthesis in Sulfurimonas lithotrophica

Class: Amino-acid biosynthesis. Proteins placed by automatic annotation (unreviewed entries).

Sub-pathway: glycine from L-serine
Step 1 of 1: glycine hydroxymethyltransferase (EC 2.1.2.1). Genes: glyA (FJR48_07000, A0A5P8P1K0)
  (6R)-5,10-methylene-5,6,7,8-tetrahydrofolate + glycine + H2O = (6S)-5,6,7,8-tetrahydrofolate + L-serine [RHEA:15481]
